UDP-N-acetyl-alpha-D-glucosamine biosynthesis in Pterocles gutturalis

Class: Nucleotide-sugar biosynthesis. Proteins placed by automatic annotation (unreviewed entries).

Sub-pathway: alpha-D-glucosamine 6-phosphate from D-fructose 6-phosphate
Step 1 of 1: glutamine--fructose-6-phosphate transaminase (isomerizing) (EC 2.6.1.16). Genes: N339_09009 (A0A093CSI4)
  D-fructose 6-phosphate + L-glutamine = D-glucosamine 6-phosphate + L-glutamate [RHEA:13237]
